Phototransduction - fly - Molossus molossus (Pallas's mastiff bat)
KEGG pathway mmf04745
Organism: Molossus molossus (Pallas's mastiff bat) (Eukaryotes > Animals > Mammals > Chiroptera)
The steps and any description are KEGG's general ones. This genome's genes are matched to them by orthology.
Class: Organismal Systems > Sensory system

[Interactions and regulation (reference wiring, genes placed by orthology)]
- CALM1 group (CALM1, CALM2, CALM3, CALML4, CALML6, 118619605 [CALM], 118627560 [CALM], 118628169 [CALM], 118631897 [CALM], 118636313 [CALM], 118640095 [CALM]) binds MYO3B/118616800 [MYO3].
- MYO3B/118616800 [MYO3] binds ACTB/ACTG1.
- GNAQ/GNG13 activates PLCB1 group (PLCB1, PLCB4, PLCB3, PLCB2).
- PLCB1 group activates Diacylglycerol and D-myo-Inositol 1,4,5-trisphosphate.
- Diacylglycerol activates PRKCA.
- PRKCA activates TRPC4 by phosphorylation.
- D-myo-Inositol 1,4,5-trisphosphate activates ITPR1.
- Arachidonate activates TRPC4.
- Calcium cation activates PRKCA.
- Calcium cation binds CALM1 group.
- Calcium cation acts indirectly on TRPC4.

[Genes]
- GRK2 (118627698): beta-adrenergic receptor kinase 1 [K00910; EC 2.7.11.15]
- GRK3 (118639875): beta-adrenergic receptor kinase 2 isoform X1 [K00910; EC 2.7.11.15]
- CALM1 (118617946): calmodulin-1 [K02183]
- 118619605: calmodulin-1 [K02183]
- 118627560: calmodulin-like [K02183]
- 118628169: calmodulin-1-like [K02183]
- CALM2 (118630484): calmodulin-2 [K02183]
- 118631897: calmodulin-like protein 3 [K02183]
- 118636313: calmodulin-1-like [K02183]
- CALM3 (118638252): calmodulin-3 [K02183]
- 118640095: calmodulin-like [K02183]
- CALML4 (118640172): LOW QUALITY PROTEIN: calmodulin-like protein 4 [K02183]
- CALML6 (118643424): calmodulin-like protein 6 [K02183]
- PRKCA (118633872): protein kinase C alpha type isoform X1 [K02677; EC 2.7.11.13]
- CAMK2D (118615118): calcium/calmodulin-dependent protein kinase type II subunit delta isoform X1 [K04515; EC 2.7.11.17]
- CAMK2B (118619531): calcium/calmodulin-dependent protein kinase type II subunit beta isoform X1 [K04515; EC 2.7.11.17]
- CAMK2G (118632270): calcium/calmodulin-dependent protein kinase type II subunit gamma isoform X1 [K04515; EC 2.7.11.17]
- CAMK2A (118643618): calcium/calmodulin-dependent protein kinase type II subunit alpha isoform X1 [K04515; EC 2.7.11.17]
- GNG13 (118642671): guanine nucleotide-binding protein G(I)/G(S)/G(O) subunit gamma-13 [K04547]
- GNAQ (118629502): guanine nucleotide-binding protein G(q) subunit alpha isoform X1 [K04634]
- ITPR1 (118632878): inositol 1,4,5-trisphosphate receptor type 1 isoform X1 [K04958]
- TRPC4 (118622716): transient receptor potential cation channel subfamily C member 4 [K04967]
- ACTB (118616016): actin, cytoplasmic 1 [K05692]
- ACTG1 (118635031): actin, cytoplasmic 2 [K05692]
- PLCB1 (118618293): 1-phosphatidylinositol 4,5-bisphosphate phosphodiesterase beta-1 [K05858; EC 3.1.4.11]
- PLCB4 (118618784): 1-phosphatidylinositol 4,5-bisphosphate phosphodiesterase beta-4 [K05858; EC 3.1.4.11]
- PLCB3 (118628278): 1-phosphatidylinositol 4,5-bisphosphate phosphodiesterase beta-3 [K05858; EC 3.1.4.11]
- PLCB2 (118632151): 1-phosphatidylinositol 4,5-bisphosphate phosphodiesterase beta-2 [K05858; EC 3.1.4.11]
- 118616800: LOW QUALITY PROTEIN: myosin-IIIa-like [K08834; EC 2.7.11.1]
- MYO3B (118625044): myosin-IIIb [K08834; EC 2.7.11.1]
- DAGLB (118615714): diacylglycerol lipase-beta isoform X1 [K13806; EC 3.1.1.116]
- DAGLA (118627980): diacylglycerol lipase-alpha [K13806; EC 3.1.1.116]
- PPEF2 (118619253): serine/threonine-protein phosphatase with EF-hands 2 isoform X1 [K13807; EC 3.1.3.16]
- PPEF1 (118636476): serine/threonine-protein phosphatase with EF-hands 1 [K13807; EC 3.1.3.16]
